L-isoleucine biosynthesis in Spiribacter salinus M19-40

Class: Amino-acid biosynthesis. Proteins placed by automatic annotation (unreviewed entries).

Sub-pathway: 2-oxobutanoate from L-threonine
Step 1 of 1: threonine ammonia-lyase (EC 4.3.1.19). Genes: ilvA (SPISAL_08085, R4VHR3)
  L-threonine = 2-oxobutanoate + NH4(+) [RHEA:22108]

Sub-pathway: L-isoleucine from 2-oxobutanoate
Step 1 of 4: acetolactate synthase (EC 2.2.1.6). Genes: SPISAL_06330 (R4V8Q0), SPISAL_02585 (R4VJ60)
  2 pyruvate + H(+) = (2S)-2-acetolactate + CO2 [RHEA:25249]
Step 2 of 4: ketol-acid reductoisomerase (NADP(+)) (EC 1.1.1.86); ketol-acid reductoisomerase [NAD(P)(+)] (EC 1.1.1.383). Genes: ilvC (SPISAL_02590, R4VLX3)
  (2R)-2,3-dihydroxy-3-methylbutanoate + NADP(+) = (2S)-2-acetolactate + NADPH + H(+) [RHEA:22068]
  (2R,3R)-2,3-dihydroxy-3-methylpentanoate + NADP(+) = (S)-2-ethyl-2-hydroxy-3-oxobutanoate + NADPH + H(+) [RHEA:13493]
Step 3 of 4: dihydroxy-acid dehydratase (EC 4.2.1.9). Genes: ilvD (SPISAL_01570, R4VLB4)
  (2R)-2,3-dihydroxy-3-methylbutanoate = 3-methyl-2-oxobutanoate + H2O [RHEA:24809]
  (2R,3R)-2,3-dihydroxy-3-methylpentanoate = (S)-3-methyl-2-oxopentanoate + H2O [RHEA:27694]
Step 4 of 4: branched-chain-amino-acid transaminase (EC 2.6.1.42). Genes: ilvE (SPISAL_00645, R4V5C3)
  L-isoleucine + 2-oxoglutarate = (S)-3-methyl-2-oxopentanoate + L-glutamate [RHEA:24801]
  L-valine + 2-oxoglutarate = 3-methyl-2-oxobutanoate + L-glutamate [RHEA:24813]
  L-leucine + 2-oxoglutarate = 4-methyl-2-oxopentanoate + L-glutamate [RHEA:18321]
